Agmatine biosynthesis in Modicisalibacter ilicicola DSM 19980

Class: Amine and polyamine biosynthesis. Proteins placed by automatic annotation (unreviewed entries).

Sub-pathway: agmatine from L-arginine
Step 1 of 1: arginine decarboxylase (EC 4.1.1.19). Genes: speA (SAMN02745148_03511, A0A1M5EF75)
  L-arginine + H(+) = agmatine + CO2 [RHEA:17641]
